Prevotella nigrescens F0109

Carbohydrate-active enzymes of this genome, by CAZy family (locus or protein name [GenBank protein]).
Taxonomy ID: 28133
Lineage: cellular organisms; Bacteria; Pseudomonadati; FCB group; Bacteroidota/Chlorobiota group; Bacteroidota; Bacteroidia; Bacteroidales; Prevotellaceae; Prevotella
Glycoside Hydrolases (GH) in 21 proteins; GlycosylTransferases (GT) in 36 proteins; Carbohydrate Esterases (CE) in 3 proteins; Carbohydrate-Binding Modules (CBM) in 4 proteins

GH13 (4): J5A59_06175 (PulA) [QUB52659.1]; J5A59_10175 [QUB51675.1]; J5A59_06170 [QUB52658.1]; J5A59_06005 [QUB52626.1]
GH18+CE4+GT2 (1): J5A59_01635 [QUB50645.1]
GH23 (1): J5A59_06400 [QUB52701.1]
GH24 (4): J5A59_00485 [QUB50910.1]; J5A59_00050 [QUB50832.1]; J5A59_03420 [QUB52166.1]; J5A59_00690 [QUB50949.1]
GH25 (3): J5A59_11650 [QUB51952.1]; J5A59_09120 [QUB51486.1]; J5A59_08475 [QUB51365.1]
GH29 (1): J5A59_09005 [QUB51464.1]
GH32 (1): J5A59_06215 [QUB52667.1]
GH57 (1): J5A59_06975 [QUB52808.1]
GH73+CBM50 (1): J5A59_01680 [QUB50654.1]
GH97 (1): J5A59_06180 [QUB52660.1]
GH133 (1): J5A59_06965 [QUB52806.1]
GHnc (1): J5A59_10320 [QUB51704.1]
GT2 (15): J5A59_08675 (fragment) [QUB51403.1]; J5A59_10810 [QUB51793.1]; J5A59_05755 [QUB52582.1]; J5A59_08010 [QUB51282.1]; J5A59_08585 [QUB52883.1]; J5A59_09855 [QUB51621.1]; J5A59_10745 [QUB51782.1]; J5A59_07040 [QUB52819.1]; J5A59_09675 [QUB51590.1]; J5A59_08000 [QUB51280.1]; J5A59_05655 [QUB52563.1]; J5A59_08570 [QUB51384.1]; J5A59_04600 [QUB52376.1]; J5A59_08015 [QUB51283.1]; J5A59_04905 [QUB52431.1]
GT3 (1): J5A59_05185 [QUB52482.1]
GT4 (4): J5A59_06970 [QUB52807.1]; J5A59_08595 [QUB51388.1]; J5A59_05650 [QUB52562.1]; J5A59_08590 [QUB51387.1]
GT5 (1): J5A59_01650 (fragment) [QUB50648.1]
GT19 (1): J5A59_06425 (LpxB) [QUB52706.1]
GT28 (1): J5A59_05935 (MurG) [QUB52613.1]
GT30 (1): J5A59_02745 [QUB52047.1]
GT35 (1): J5A59_05190 (GlgP) [QUB52483.1]
GT51 (3): J5A59_07935 [QUB51267.1]; J5A59_00775 [QUB50964.1]; J5A59_02320 (MtgA) [QUB50767.1]
GT119 (2): J5A59_06860 (RodA) [QUB52787.1]; J5A59_05865 [QUB52604.1]
GT122 (1): J5A59_08580 [QUB51386.1]
GTnc (4): J5A59_09225 [QUB51505.1]; J5A59_08545 [QUB51379.1]; J5A59_09220 [QUB51504.1]; J5A59_08575 [QUB51385.1]
CE4 (1): J5A59_02340 [QUB50771.1]
CE11 (1): J5A59_07950 [QUB51270.1]
CBM20+GH77 (1): J5A59_06185 [QUB52661.1]
CBM50 (2): J5A59_05615 [QUB52555.1]; J5A59_09460 [QUB51551.1]